A KEGG organism pathway
Organism: Limosilactobacillus fermentum F-6 (Prokaryotes > Bacteria > Bacilli > Limosilactobacillus)
Derived from the reference map by orthology, which does not show that the pathway is active here.

Reaction sequence 1:
1. Acetyl-[acyl-carrier protein] + Malonyl-[acyl-carrier protein] => Acetoacetyl-[acp]. Acetyl-[acyl-carrier protein] + Malonyl-[acyl-carrier protein] <=> Acetoacetyl-[acp] + CO2 + Acyl-carrier protein (R04355, EC 2.3.1.179). Catalysed by 3-oxoacyl-[acyl-carrier-protein] synthase II: LBFF_0334.
2. Acetoacetyl-[acp] <=> (3R)-3-Hydroxybutanoyl-[acyl-carrier protein]. (3R)-3-Hydroxybutanoyl-[acyl-carrier protein] + NADP+ <=> Acetoacetyl-[acp] + NADPH + H+ (R04533, EC 1.1.1.100). Catalysed by 3-oxoacyl-[acyl-carrier protein] reductase: LBFF_0333.
3. (3R)-3-Hydroxybutanoyl-[acyl-carrier protein] <=> But-2-enoyl-[acyl-carrier protein]. (3R)-3-Hydroxybutanoyl-[acyl-carrier protein] <=> But-2-enoyl-[acyl-carrier protein] + H2O (R04428, EC 4.2.1.59). Catalysed by 3-hydroxyacyl-[acyl-carrier-protein] dehydratase: fabZ (LBFF_0336), LBFF_0328.
4. But-2-enoyl-[acyl-carrier protein] <=> Butyryl-[acp]. Butyryl-[acp] + NAD+ <=> But-2-enoyl-[acyl-carrier protein] + NADH + H+ (R04429, EC 1.3.1.9). Catalysed by enoyl-[acyl-carrier protein] reductase I: LBFF_0340; enoyl-[acyl-carrier protein] reductase II: LBFF_1812. Alternatively: Butyryl-[acp] + NADP+ <=> But-2-enoyl-[acyl-carrier protein] + NADPH + H+ (R04430, EC 1.3.1.10). Catalysed by enoyl-[acyl-carrier protein] reductase I: LBFF_0340.
5. Butyryl-[acp] + Malonyl-[acyl-carrier protein] => 3-Oxohexanoyl-[acp]. Butyryl-[acp] + Malonyl-[acyl-carrier protein] <=> 3-Oxohexanoyl-[acp] + CO2 + Acyl-carrier protein (R04952, EC 2.3.1.179). Catalysed by 3-oxoacyl-[acyl-carrier-protein] synthase II: LBFF_0334.
6. 3-Oxohexanoyl-[acp] <=> (3R)-3-Hydroxyhexanoyl-[acyl-carrier protein]. (3R)-3-Hydroxyhexanoyl-[acyl-carrier protein] + NADP+ <=> 3-Oxohexanoyl-[acp] + NADPH + H+ (R04953, EC 1.1.1.100). Catalysed by 3-oxoacyl-[acyl-carrier protein] reductase: LBFF_0333.
7. (3R)-3-Hydroxyhexanoyl-[acyl-carrier protein] <=> trans-Hex-2-enoyl-[acp]. (3R)-3-Hydroxyhexanoyl-[acyl-carrier protein] <=> trans-Hex-2-enoyl-[acp] + H2O (R04954, EC 4.2.1.59). Catalysed by 3-hydroxyacyl-[acyl-carrier-protein] dehydratase: fabZ, LBFF_0328.
8. trans-Hex-2-enoyl-[acp] <=> Hexanoyl-[acp]. Hexanoyl-[acp] + NAD+ <=> trans-Hex-2-enoyl-[acp] + NADH + H+ (R04955, EC 1.3.1.9). Catalysed by enoyl-[acyl-carrier protein] reductase I: LBFF_0340; enoyl-[acyl-carrier protein] reductase II: LBFF_1812. Alternatively: Hexanoyl-[acp] + NADP+ <=> trans-Hex-2-enoyl-[acp] + NADPH + H+ (R04956, EC 1.3.1.10). Catalysed by enoyl-[acyl-carrier protein] reductase I: LBFF_0340.
9. Hexanoyl-[acp] + Malonyl-[acyl-carrier protein] => 3-Oxooctanoyl-[acp]. Hexanoyl-[acp] + Malonyl-[acyl-carrier protein] <=> 3-Oxooctanoyl-[acp] + CO2 + Acyl-carrier protein (R04957, EC 2.3.1.179). Catalysed by 3-oxoacyl-[acyl-carrier-protein] synthase II: LBFF_0334.
10. 3-Oxooctanoyl-[acp] <=> (3R)-3-Hydroxyoctanoyl-[acyl-carrier protein]. (3R)-3-Hydroxyoctanoyl-[acyl-carrier protein] + NADP+ <=> 3-Oxooctanoyl-[acp] + NADPH + H+ (R04536, EC 1.1.1.100). Catalysed by 3-oxoacyl-[acyl-carrier protein] reductase: LBFF_0333.
11. (3R)-3-Hydroxyoctanoyl-[acyl-carrier protein] <=> trans-Oct-2-enoyl-[acp]. (3R)-3-Hydroxyoctanoyl-[acyl-carrier protein] <=> trans-Oct-2-enoyl-[acp] + H2O (R04537, EC 4.2.1.59). Catalysed by 3-hydroxyacyl-[acyl-carrier-protein] dehydratase: fabZ, LBFF_0328.
12. trans-Oct-2-enoyl-[acp] <=> Octanoyl-[acp]. Octanoyl-[acp] + NAD+ <=> trans-Oct-2-enoyl-[acp] + NADH + H+ (R04958, EC 1.3.1.9). Catalysed by enoyl-[acyl-carrier protein] reductase I: LBFF_0340; enoyl-[acyl-carrier protein] reductase II: LBFF_1812. Alternatively: Octanoyl-[acp] + NADP+ <=> trans-Oct-2-enoyl-[acp] + NADPH + H+ (R04959, EC 1.3.1.10). Catalysed by enoyl-[acyl-carrier protein] reductase I: LBFF_0340.
13. Octanoyl-[acp] + Malonyl-[acyl-carrier protein] => 3-Oxodecanoyl-[acp]. Octanoyl-[acp] + Malonyl-[acyl-carrier protein] <=> 3-Oxodecanoyl-[acp] + CO2 + Acyl-carrier protein (R04960, EC 2.3.1.179). Catalysed by 3-oxoacyl-[acyl-carrier-protein] synthase II: LBFF_0334.
14. 3-Oxodecanoyl-[acp] <=> (3R)-3-Hydroxydecanoyl-[acyl-carrier protein]. (3R)-3-Hydroxydecanoyl-[acyl-carrier protein] + NADP+ <=> 3-Oxodecanoyl-[acp] + NADPH (R04534, EC 1.1.1.100). Catalysed by 3-oxoacyl-[acyl-carrier protein] reductase: LBFF_0333.
15. (3R)-3-Hydroxydecanoyl-[acyl-carrier protein] <=> trans-Dec-2-enoyl-[acp]. (3R)-3-Hydroxydecanoyl-[acyl-carrier protein] <=> trans-Dec-2-enoyl-[acp] + H2O (R04535, EC 4.2.1.59). Catalysed by 3-hydroxyacyl-[acyl-carrier-protein] dehydratase: fabZ, LBFF_0328.
16. trans-Dec-2-enoyl-[acp] <=> Decanoyl-[acp]. Decanoyl-[acp] + NAD+ <=> trans-Dec-2-enoyl-[acp] + NADH + H+ (R04961, EC 1.3.1.9). Catalysed by enoyl-[acyl-carrier protein] reductase I: LBFF_0340; enoyl-[acyl-carrier protein] reductase II: LBFF_1812. Alternatively: Decanoyl-[acp] + NADP+ <=> trans-Dec-2-enoyl-[acp] + NADPH + H+ (R04962, EC 1.3.1.10). Catalysed by enoyl-[acyl-carrier protein] reductase I: LBFF_0340.
17. Decanoyl-[acp] + Malonyl-[acyl-carrier protein] => 3-Oxododecanoyl-[acp]. Decanoyl-[acp] + Malonyl-[acyl-carrier protein] <=> 3-Oxododecanoyl-[acp] + CO2 + Acyl-carrier protein (R04963, EC 2.3.1.179). Catalysed by 3-oxoacyl-[acyl-carrier-protein] synthase II: LBFF_0334.
18. 3-Oxododecanoyl-[acp] <=> (3R)-3-Hydroxydodecanoyl-[acyl-carrier protein]. (3R)-3-Hydroxydodecanoyl-[acyl-carrier protein] + NADP+ <=> 3-Oxododecanoyl-[acp] + NADPH + H+ (R04964, EC 1.1.1.100). Catalysed by 3-oxoacyl-[acyl-carrier protein] reductase: LBFF_0333.
19. (3R)-3-Hydroxydodecanoyl-[acyl-carrier protein] <=> trans-Dodec-2-enoyl-[acp]. (3R)-3-Hydroxydodecanoyl-[acyl-carrier protein] <=> trans-Dodec-2-enoyl-[acp] + H2O (R04965, EC 4.2.1.59). Catalysed by 3-hydroxyacyl-[acyl-carrier-protein] dehydratase: fabZ, LBFF_0328.
20. trans-Dodec-2-enoyl-[acp] <=> Dodecanoyl-[acyl-carrier protein]. Dodecanoyl-[acyl-carrier protein] + NAD+ <=> trans-Dodec-2-enoyl-[acp] + NADH + H+ (R04724, EC 1.3.1.9). Catalysed by enoyl-[acyl-carrier protein] reductase I: LBFF_0340; enoyl-[acyl-carrier protein] reductase II: LBFF_1812. Alternatively: Dodecanoyl-[acyl-carrier protein] + NADP+ <=> trans-Dodec-2-enoyl-[acp] + NADPH + H+ (R04725, EC 1.3.1.10). Catalysed by enoyl-[acyl-carrier protein] reductase I: LBFF_0340.
21. Dodecanoyl-[acyl-carrier protein] + Malonyl-[acyl-carrier protein] => 3-Oxotetradecanoyl-[acp]. Dodecanoyl-[acyl-carrier protein] + Malonyl-[acyl-carrier protein] <=> 3-Oxotetradecanoyl-[acp] + CO2 + Acyl-carrier protein (R04726, EC 2.3.1.179). Catalysed by 3-oxoacyl-[acyl-carrier-protein] synthase II: LBFF_0334.
22. 3-Oxotetradecanoyl-[acp] <=> (3R)-3-Hydroxytetradecanoyl-[acyl-carrier protein]. (3R)-3-Hydroxytetradecanoyl-[acyl-carrier protein] + NADP+ <=> 3-Oxotetradecanoyl-[acp] + NADPH + H+ (R04566, EC 1.1.1.100). Catalysed by 3-oxoacyl-[acyl-carrier protein] reductase: LBFF_0333.
23. (3R)-3-Hydroxytetradecanoyl-[acyl-carrier protein] <=> trans-Tetradec-2-enoyl-[acp]. (3R)-3-Hydroxytetradecanoyl-[acyl-carrier protein] <=> trans-Tetradec-2-enoyl-[acp] + H2O (R04568, EC 4.2.1.59). Catalysed by 3-hydroxyacyl-[acyl-carrier-protein] dehydratase: fabZ, LBFF_0328.
24. trans-Tetradec-2-enoyl-[acp] <=> Tetradecanoyl-[acp]. Tetradecanoyl-[acp] + NAD+ <=> trans-Tetradec-2-enoyl-[acp] + NADH + H+ (R04966, EC 1.3.1.9). Catalysed by enoyl-[acyl-carrier protein] reductase I: LBFF_0340; enoyl-[acyl-carrier protein] reductase II: LBFF_1812. Alternatively: Tetradecanoyl-[acp] + NADP+ <=> trans-Tetradec-2-enoyl-[acp] + NADPH + H+ (R04967, EC 1.3.1.10). Catalysed by enoyl-[acyl-carrier protein] reductase I: LBFF_0340.
25. Tetradecanoyl-[acp] + Malonyl-[acyl-carrier protein] => 3-Oxohexadecanoyl-[acp]. Tetradecanoyl-[acp] + Malonyl-[acyl-carrier protein] <=> 3-Oxohexadecanoyl-[acp] + CO2 + Acyl-carrier protein (R04968, EC 2.3.1.179). Catalysed by 3-oxoacyl-[acyl-carrier-protein] synthase II: LBFF_0334.
26. 3-Oxohexadecanoyl-[acp] <=> (3R)-3-Hydroxypalmitoyl-[acyl-carrier protein]. (3R)-3-Hydroxypalmitoyl-[acyl-carrier protein] + NADP+ <=> 3-Oxohexadecanoyl-[acp] + NADPH + H+ (R04543, EC 1.1.1.100). Catalysed by 3-oxoacyl-[acyl-carrier protein] reductase: LBFF_0333.
27. (3R)-3-Hydroxypalmitoyl-[acyl-carrier protein] <=> trans-Hexadec-2-enoyl-[acp]. (3R)-3-Hydroxypalmitoyl-[acyl-carrier protein] <=> trans-Hexadec-2-enoyl-[acp] + H2O (R04544, EC 4.2.1.59). Catalysed by 3-hydroxyacyl-[acyl-carrier-protein] dehydratase: fabZ, LBFF_0328.
28. trans-Hexadec-2-enoyl-[acp] <=> Hexadecanoyl-[acp]. Hexadecanoyl-[acp] + NAD+ <=> trans-Hexadec-2-enoyl-[acp] + NADH + H+ (R04969, EC 1.3.1.9). Catalysed by enoyl-[acyl-carrier protein] reductase I: LBFF_0340; enoyl-[acyl-carrier protein] reductase II: LBFF_1812. Alternatively: Hexadecanoyl-[acp] + NADP+ <=> trans-Hexadec-2-enoyl-[acp] + NADPH + H+ (R04970, EC 1.3.1.10). Catalysed by enoyl-[acyl-carrier protein] reductase I: LBFF_0340.

Reaction sequence 2 (genes listed for only part of it):
1. Acetyl-CoA <=> Malonyl-CoA. ATP + Acetyl-CoA + HCO3- <=> ADP + Orthophosphate + Malonyl-CoA (R00742, EC 6.4.1.2). Catalysed by acetyl-CoA carboxylase, biotin carboxylase subunit: LBFF_0337, LBFF_1780; acetyl-CoA carboxylase carboxyl transferase subunit alpha: LBFF_0339; acetyl-CoA carboxylase carboxyl transferase subunit beta: LBFF_0338; acetyl-CoA carboxylase biotin carboxyl carrier protein: LBFF_0335, LBFF_1779.
2. Malonyl-CoA => Malonyl-[acyl-carrier protein]. Malonyl-CoA + Acyl-carrier protein <=> CoA + Malonyl-[acyl-carrier protein] (R01626, EC 2.3.1.39). Catalysed by [acyl-carrier-protein] S-malonyltransferase: LBFF_0332.
3. From the substrate of step 1: Acetyl-CoA => Acetyl-[acyl-carrier protein]. Reaction R01624. No gene is listed for this step.
4. Acetyl-[acyl-carrier protein] + Malonyl-[acyl-carrier protein] => Acetoacetyl-[acp]. Reaction R04355 (LBFF_0334), as in step 1 of reaction sequence 1.
Alternative to steps 3-4: Acetyl-CoA + Malonyl-[acyl-carrier protein] => Acetoacetyl-[acp]. Acetyl-CoA + Malonyl-[acyl-carrier protein] <=> Acetoacetyl-[acp] + CoA + CO2 (R10707, EC 2.3.1.180). Catalysed by 3-oxoacyl-[acyl-carrier-protein] synthase III: LBFF_0330.

Further reactions:
Acyl-[acyl-carrier protein] + Malonyl-[acyl-carrier protein] => 3-Oxoacyl-[acyl-carrier protein]. Acyl-[acyl-carrier protein] + Malonyl-[acyl-carrier protein] <=> 3-Oxoacyl-[acyl-carrier protein] + CO2 + Acyl-carrier protein (R02768, EC 2.3.1.179). Catalysed by 3-oxoacyl-[acyl-carrier-protein] synthase II: LBFF_0334.
3-Oxoacyl-[acyl-carrier protein] <=> (3R)-3-Hydroxyacyl-[acyl-carrier protein]. (3R)-3-Hydroxyacyl-[acyl-carrier protein] + NADP+ <=> 3-Oxoacyl-[acyl-carrier protein] + NADPH + H+ (R02767, EC 1.1.1.100). Catalysed by 3-oxoacyl-[acyl-carrier protein] reductase: LBFF_0333.
(3R)-3-Hydroxyacyl-[acyl-carrier protein] <=> trans-2,3-Dehydroacyl-[acyl-carrier protein]. (3R)-3-Hydroxyacyl-[acyl-carrier protein] <=> trans-2,3-Dehydroacyl-[acyl-carrier protein] + H2O (R10208, EC 4.2.1.59). Catalysed by 3-hydroxyacyl-[acyl-carrier-protein] dehydratase: fabZ, LBFF_0328.
trans-2,3-Dehydroacyl-[acyl-carrier protein] <=> Acyl-[acyl-carrier protein]. Acyl-[acyl-carrier protein] + NAD+ <=> trans-2,3-Dehydroacyl-[acyl-carrier protein] + NADH + H+ (R01403, EC 1.3.1.9). Catalysed by enoyl-[acyl-carrier protein] reductase I: LBFF_0340; enoyl-[acyl-carrier protein] reductase II: LBFF_1812.
trans-2,3-Dehydroacyl-[acyl-carrier protein] <=> Acyl-[acyl-carrier protein]. Acyl-[acyl-carrier protein] + NADP+ <=> trans-2,3-Dehydroacyl-[acyl-carrier protein] + NADPH + H+ (R01404, EC 1.3.1.10). Catalysed by enoyl-[acyl-carrier protein] reductase I: LBFF_0340.
Hexadecanoyl-[acp] + Malonyl-[acyl-carrier protein] => 3-Oxostearoyl-[acp]. Hexadecanoyl-[acp] + Malonyl-[acyl-carrier protein] <=> 3-Oxostearoyl-[acp] + Acyl-carrier protein + CO2 (R07762, EC 2.3.1.179). Catalysed by 3-oxoacyl-[acyl-carrier-protein] synthase II: LBFF_0334.
3-Oxostearoyl-[acp] <=> (3R)-3-Hydroxyoctadecanoyl-[acyl-carrier protein]. 3-Oxostearoyl-[acp] + NADPH + H+ <=> (3R)-3-Hydroxyoctadecanoyl-[acyl-carrier protein] + NADP+ (R07763, EC 1.1.1.100). Catalysed by 3-oxoacyl-[acyl-carrier protein] reductase: LBFF_0333.
(3R)-3-Hydroxyoctadecanoyl-[acyl-carrier protein] <=> (2E)-Octadecenoyl-[acp]. (3R)-3-Hydroxyoctadecanoyl-[acyl-carrier protein] <=> (2E)-Octadecenoyl-[acp] + H2O (R07764, EC 2.3.1.-, 4.2.1.-). Catalysed by 3-hydroxyacyl-[acyl-carrier-protein] dehydratase: fabZ, LBFF_0328.
(2E)-Octadecenoyl-[acp] <=> Octadecanoyl-[acyl-carrier protein]. (2E)-Octadecenoyl-[acp] + NADH + H+ <=> Octadecanoyl-[acyl-carrier protein] + NAD+ (R07765, EC 1.3.1.9). Catalysed by enoyl-[acyl-carrier protein] reductase I: LBFF_0340; enoyl-[acyl-carrier protein] reductase II: LBFF_1812.

Other genes on the map:
LBFF_0331: Acyl carrier protein [K02078]
LBFF_1351: Acyl carrier protein [K02078]

Name of this pathway: Fatty acid biosynthesis - Limosilactobacillus fermentum F-6
KEGG pathway lff00061
Class: Metabolism > Lipid metabolism

Modules complete in this genome:
Fatty acid biosynthesis, initiation (M00082)
Fatty acid biosynthesis, elongation (M00083)
